# Glutathione metabolism - Treponema putidum
KEGG pathway tpk00480
Organism: Treponema putidum (Prokaryotes > Bacteria > Spirochaetota > Treponema)
Derived from the reference map by orthology, which does not show that the pathway is active here.
Class: Metabolism > Metabolism of other amino acids

## Reactions
* Glutathione => Glutathione disulfide. Hydrogen peroxide + 2 Glutathione <=> Glutathione disulfide + 2 H2O (R00274, EC 1.11.1.9). Catalysed by glutathione peroxidase: JO40_04095.
* Cys-Gly => Glycine + L-Cysteine. Cys-Gly + H2O <=> L-Cysteine + Glycine (R00899, EC 3.4.11.1, 3.4.13.-). Catalysed by leucyl aminopeptidase: JO40_04445; dipeptidase D: JO40_08235.
* R-S-Cysteinylglycine => S-Substituted L-cysteine + Glycine. R-S-Cysteinylglycine + H2O <=> S-Substituted L-cysteine + Glycine (R04951, EC 3.4.11.1, 3.4.13.-). Catalysed by leucyl aminopeptidase: JO40_04445; dipeptidase D: JO40_08235.
* L-Ornithine => Putrescine. L-Ornithine <=> Putrescine + CO2 (R00670, EC 4.1.1.17). Catalysed by ornithine decarboxylase: JO40_08650.
